L-valine biosynthesis in Psychrobacter pasteurii

Class: Amino-acid biosynthesis. Proteins placed by automatic annotation (unreviewed entries).

Sub-pathway: L-valine from pyruvate
Step 1 of 4: acetolactate synthase (EC 2.2.1.6). Genes: ilvH (A1019T_01557, A0A1R4EGE1), ilvI (A1019T_01558, A0A1R4EGH6)
  2 pyruvate + H(+) = (2S)-2-acetolactate + CO2 [RHEA:25249]
Step 2 of 4: ketol-acid reductoisomerase (NADP(+)) (EC 1.1.1.86); ketol-acid reductoisomerase [NAD(P)(+)] (EC 1.1.1.383). Genes: ilvC (A1019T_01556, A0A1R4EGH2)
  (2R)-2,3-dihydroxy-3-methylbutanoate + NADP(+) = (2S)-2-acetolactate + NADPH + H(+) [RHEA:22068]
  (2R,3R)-2,3-dihydroxy-3-methylpentanoate + NADP(+) = (S)-2-ethyl-2-hydroxy-3-oxobutanoate + NADPH + H(+) [RHEA:13493]
Step 3 of 4: dihydroxy-acid dehydratase (EC 4.2.1.9). Genes: ilvD (A1019T_02352, A0A1R4EIR3)
  (2R)-2,3-dihydroxy-3-methylbutanoate = 3-methyl-2-oxobutanoate + H2O [RHEA:24809]
  (2R,3R)-2,3-dihydroxy-3-methylpentanoate = (S)-3-methyl-2-oxopentanoate + H2O [RHEA:27694]
Step 4 of 4: branched-chain-amino-acid transaminase (EC 2.6.1.42). Genes: ilvE (A1019T_02318, A0A1R4EIM0)
  L-isoleucine + 2-oxoglutarate = (S)-3-methyl-2-oxopentanoate + L-glutamate [RHEA:24801]
  L-leucine + 2-oxoglutarate = 4-methyl-2-oxopentanoate + L-glutamate [RHEA:18321]
  L-valine + 2-oxoglutarate = 3-methyl-2-oxobutanoate + L-glutamate [RHEA:24813]
